A KEGG organism pathway
Organism: Halorussus limi (Prokaryotes > Archaea > Methanobacteriota > Halorussus)
Derived from the reference map by orthology, which does not show that the pathway is active here.

[Genes]
  rpoB (M0R89_09035): DNA-directed RNA polymerase subunit B [K03044; EC 2.7.7.6]
  M0R89_09030: DNA-directed RNA polymerase subunit B'' [K03045; EC 2.7.7.6]
  M0R89_09040: DNA-directed RNA polymerase subunit A' [K03041; EC 2.7.7.6]
  rpoA2 (M0R89_09045): DNA-directed RNA polymerase subunit A'' [K03042; EC 2.7.7.6]
  M0R89_13200: DNA-directed RNA polymerase subunit D [K03047; EC 2.7.7.6]
  M0R89_14745: DNA-directed RNA polymerase subunit L [K03056; EC 2.7.7.6]
  M0R89_04285: DNA-directed RNA polymerase [K03049; EC 2.7.7.6]
  M0R89_16105: RNA polymerase Rpb4 family protein [K03051; EC 2.7.7.6]
  M0R89_09025: DNA-directed RNA polymerase subunit H [K03053; EC 2.7.7.6]
  M0R89_13230: DNA-directed RNA polymerase subunit K [K03055; EC 2.7.7.6]
  M0R89_13225: DNA-directed RNA polymerase subunit N [K03058; EC 2.7.7.6]
  M0R89_10350: DNA-directed RNA polymerase subunit P [K03059; EC 2.7.7.6]

The pathway described above: RNA polymerase - Halorussus limi
KEGG pathway halx03020
Class: Genetic Information Processing > Transcription
